# Pentose and glucuronate interconversions - Acinonyx jubatus (cheetah)
KEGG pathway aju00040
Organism: Acinonyx jubatus (cheetah) (Eukaryotes > Animals > Mammals > Carnivora)
Derived from the reference map by orthology, which does not show that the pathway is active here.
Class: Metabolism > Carbohydrate metabolism

Glucuronate pathway (uronate pathway) (module M00014, complete in this genome):
1. UDP-glucose <=> UDP-glucuronate. UDP-glucose + H2O + 2 NAD+ <=> UDP-glucuronate + 2 NADH + 2 H+ (R00286, EC 1.1.1.22). Catalysed by UDPglucose 6-dehydrogenase: UGDH (106985080).
2. UDP-glucuronate <=> beta-D-Glucuronoside. UDP-glucuronate + ROH <=> UDP + beta-D-Glucuronoside (R01383, EC 2.4.1.17). Catalysed by glucuronosyltransferase: 106968403, 106976993, 106977026, 106977028.
3. beta-D-Glucuronoside => D-Glucuronate. H2O + beta-D-Glucuronoside <=> D-Glucuronate + Alcohol (R01478, EC 3.2.1.31). Catalysed by beta-glucuronidase: GUSB (106972858); klotho: KL (106973824).
4. D-Glucuronate <=> L-Gulonate. L-Gulonate + NADP+ <=> D-Glucuronate + NADPH + H+ (R01481, EC 1.1.1.2). Catalysed by alcohol dehydrogenase (NADP+): AKR1A1 (106970247).
5. L-Gulonate <=> 3-Dehydro-L-gulonate. L-Gulonate + NAD+ <=> 3-Dehydro-L-gulonate + NADH + H+ (R02640, EC 1.1.1.45). Catalysed by L-gulonate 3-dehydrogenase: CRYL1 (106979799).
6. 3-Dehydro-L-gulonate <=> L-Xylulose. Reaction R01905. No gene is listed for this step.
7. L-Xylulose <=> Xylitol. Xylitol + NADP+ <=> L-Xylulose + NADPH + H+ (R01904, EC 1.1.1.10). Catalysed by L-xylulose reductase: DCXR (106986332).
8. Xylitol <=> D-Xylulose. Xylitol + NAD+ <=> D-Xylulose + NADH + H+ (R01896, EC 1.1.1.14). Catalysed by L-iditol 2-dehydrogenase: SORD (106968464).
9. D-Xylulose <=> D-Xylulose 5-phosphate. ATP + D-Xylulose <=> ADP + D-Xylulose 5-phosphate (R01639, EC 2.7.1.17). Catalysed by xylulokinase: XYLB (106966696).

Further reactions:
* D-Glucose 1-phosphate => UDP-glucose. UTP + D-Glucose 1-phosphate <=> Diphosphate + UDP-glucose (R00289, EC 2.7.7.9). Catalysed by UTP--glucose-1-phosphate uridylyltransferase: UGP2 (106973481).
* Xylitol <=> D-Xylose. Xylitol + NADP+ <=> D-Xylose + NADPH + H+ (R01431, EC 1.1.1.21). Catalysed by aldehyde reductase: AKR1B1 (106975707).
* D-Xylose => D-Xylonolactone. D-Xylose + NADP+ <=> D-Xylonolactone + NADPH + H+ (R01430, EC 1.1.1.179). Catalysed by dihydrodiol dehydrogenase / D-xylose 1-dehydrogenase (NADP): DHDH (106988698).
* D-Ribulose 5-phosphate <=> D-Xylulose 5-phosphate (R01529, EC 5.1.3.1). Catalysed by ribulose-phosphate 3-epimerase: RPE (106976305).
* D-Ribulose <=> D-Ribulose 5-phosphate. ATP + D-Ribulose <=> ADP + D-Ribulose 5-phosphate (R01526, EC 2.7.1.47). Catalysed by D-ribulokinase: FGGY (106975055).
* L-Arabitol <=> L-Arabinose. L-Arabitol + NAD+ <=> L-Arabinose + NADH + H+ (R01758, EC 1.1.1.21). Catalysed by aldehyde reductase: AKR1B1.
* L-Arabitol <=> L-Arabinose. L-Arabitol + NADP+ <=> L-Arabinose + NADPH + H+ (R01759, EC 1.1.1.21). Catalysed by aldehyde reductase: AKR1B1.
* D-Ribitol 5-phosphate <=> CDP-ribitol. CTP + D-Ribitol 5-phosphate <=> Diphosphate + CDP-ribitol (R02921, EC 2.7.7.40). Catalysed by D-ribitol-5-phosphate cytidylyltransferase: CRPPA (106984142).

Modules complete in this genome:
* Ascorbate biosynthesis, animals, glucose-1P => ascorbate (M00129)
* Glucuronate pathway (uronate pathway) (M00014)
